Pathway: Glycerolipid metabolism - Paralysiella testudinis
KEGG pathway ptes00561
Organism: Paralysiella testudinis (Prokaryotes > Bacteria > Betaproteobacteria > Paralysiella)
The steps and any description are KEGG's general ones. This genome's genes are matched to them by orthology.
Class: Metabolism > Lipid metabolism

Reactions:
* 1-Acyl-sn-glycerol 3-phosphate => Phosphatidate. Phosphatidate + CoA <=> 1-Acyl-sn-glycerol 3-phosphate + Acyl-CoA (R02241, EC 2.3.1.51). Catalysed by 1-acyl-sn-glycerol-3-phosphate acyltransferase: JQU52_06230, JQU52_09660, JQU52_12220.
* Glycerol => sn-Glycerol 3-phosphate. ATP + Glycerol <=> ADP + sn-Glycerol 3-phosphate (R00847, EC 2.7.1.30). Catalysed by glycerol kinase: glpK (JQU52_09990).
* Acyl phosphate + sn-Glycerol 3-phosphate => 1-Acyl-sn-glycerol 3-phosphate. Acyl phosphate + sn-Glycerol 3-phosphate <=> 1-Acyl-sn-glycerol 3-phosphate + Orthophosphate (R12241, EC 2.3.1.275). Catalysed by acyl phosphate:glycerol-3-phosphate acyltransferase: plsY (JQU52_07210).
* 1,2-Diacyl-sn-glycerol => Phosphatidate. ATP + 1,2-Diacyl-sn-glycerol <=> ADP + Phosphatidate (R02240, EC 2.7.1.107). Catalysed by diacylglycerol kinase (ATP): JQU52_07905, JQU52_07910.
* D-Glycerate => 2-Phospho-D-glycerate. D-Glycerate + ATP <=> 2-Phospho-D-glycerate + ADP (R08572, EC 2.7.1.165). Catalysed by glycerate 2-kinase: JQU52_08280.
* Acyl-[acyl-carrier protein] => Acyl phosphate. Acyl-[acyl-carrier protein] + Orthophosphate <=> Acyl phosphate + Acyl-carrier protein (R12240, EC 2.3.1.274). Catalysed by phosphate acyltransferase: plsX (JQU52_04485).
